Methane metabolism in Gorilla gorilla gorilla
Subsystem of Path2Models BMID000000142517, a genome-scale metabolic model of Gorilla gorilla gorilla. It holds 20 reactions and 39 genes.
The model assigns no subsystems; reactions are grouped by the KEGG pathway of their KEGG reaction, so a group may be only a fragment of its pathway. Arrows are two-way because the pipeline did not curate directions.

reaction | equation | compartment | EC | gene rule | PMID
MNXR2184_i: D-fructose-1,6-bisphosphate D-glyceraldehyde-3-phosphate-lyase (glycerone-phosphate-forming) | D-fructofuranose 1,6-bisphosphate(4-) ⇌ D-glyceraldehyde 3-phosphate + glycerone phosphate | intracellular | 4.1.2.13 | ALDOA or ALDOC or ALDOB | -
MNXR1537_i: ATP:glycerone phosphotransferase | H(+) + ADP + glycerone phosphate ⇌ ATP + glycerone | intracellular | 2.7.1.29 | TKFC | -
MNXR39694_i: ATP:D-fructose-6-phosphate 1-phosphotransferase | H(+) + D-fructofuranose 1,6-bisphosphate(4-) + ADP ⇌ ATP + beta-D-fructofuranose 6-phosphate(2-) | intracellular | 2.7.1.11 | PFKL or PFKM or FBP2 or FBP1 | -
MNXR39683_i: D-Fructose-1,6-bisphosphate 1-phosphohydrolase | H2O + D-fructofuranose 1,6-bisphosphate(4-) ⇌ beta-D-fructofuranose 6-phosphate(2-) + phosphate | intracellular | 3.1.3.11 | FBP2 or FBP1 or PFKL or PFKM | -
MNXR453_i: Acetate:CoA ligase (AMP-forming) | diphosphate(3-) + AMP + acetyl-CoA(4-) ⇌ CoA + acetate + ATP | intracellular | 6.2.1.1 | ACSS1 or ACSS2 | -
MNXR3464_i: (S)-malate:NAD+ oxidoreductase | H(+) + NADH(2-) + oxaloacetate ⇌ NAD(+) + (S)-malate | intracellular | 1.1.1.299, 1.1.1.37, 1.1.1.38 | MDH1 or MDH2 | -
MNXR4184_i: 3-Phospho-D-glycerate:NAD+ 2-oxidoreductase | H(+) + NADH(2-) + 3-phospho-hydroxypyruvate ⇌ 3-phospho-D-glycerate + NAD(+) | intracellular | 1.1.1.95 | PHGDH | -
MNXR4195_i: 2-Phospho-D-glycerate 2,3-phosphomutase | 3-phospho-D-glycerate ⇌ 2-phospho-D-glycerate | intracellular | 5.4.2.1, 5.4.2.4 | LOC101133347 or 101135908 or PGAM4 or BPGM or PGAM1 | -
MNXR1898_i: 2-phospho-D-glycerate hydro-lyase (phosphoenolpyruvate-forming) | H2O + phosphoenolpyruvate ⇌ 2-phospho-D-glycerate | intracellular | 4.2.1.11 | ENO2 or ENO1 or ENO3 | -
MNXR2769_i: D-Glycerate:NAD+ 2-oxidoreductase | H(+) + NADH(2-) + 3-hydroxypyruvate ⇌ D-glycerate + NAD(+) | intracellular | 1.1.1.26, 1.1.1.29, 1.1.1.79, 1.1.1.81 | GRHPR | -
MNXR640_i: methanol:NAD+ oxidoreductase | H(+) + NADH(2-) + formaldehyde ⇌ methanol + NAD(+) | intracellular | 1.1.1.244 | CAT or PRDX6 | -
MNXR10335_i: Methanol:oxygen oxidereductase | hydrogen peroxide + formaldehyde ⇌ methanol + dioxygen | intracellular | 1.1.3.13 | CAT or PRDX6 | -
MNXR14745_i: methanol:ferricytochrome-c oxidoreductase | 2 H(+) + 2 ferrocytochrome c + formaldehyde ⇌ methanol + 2 ferricytochrome c | intracellular | 1.1.2.7 | CAT or PRDX6 | -
MNXR32268_i: 3-Phosphoserine:2-oxoglutarate aminotransferase | 2-oxoglutarate + O-phospho-L-serine ⇌ 3-phospho-hydroxypyruvate + L-glutamate | intracellular | 2.6.1.52 | PSAT1 | -
MNXR4486_i: O-phospho-L-serine phosphohydrolase | H2O + O-phospho-L-serine ⇌ L-serine + phosphate | intracellular | 3.1.3.2, 3.1.3.26, 3.1.3.3, 3.1.3.8 | PSPH | -
MNXR5465_i: L-Serine:glyoxylate aminotransferase | L-serine + glyoxylate ⇌ glycine + 3-hydroxypyruvate | intracellular | 2.6.1.45 | AGXT | -
MNXR2619_i: 5,10-Methylenetetrahydrofolate:glycine hydroxymethyltransferase | (6R)-5,10-methylenetetrahydrofolate + H2O + glycine ⇌ L-serine + (6S)-5,6,7,8-tetrahydrofolate | intracellular | 2.1.2.1 | SHMT1 or SHMT2 or AMT | -
MNXR4381_i: phosphate:oxaloacetate carboxy-lyase (adding phosphate;phosphoenolpyruvate-forming) | H(+) + oxaloacetate + phosphate ⇌ CO(2) + H2O + phosphoenolpyruvate | intracellular | 4.1.1.31 | PCK1 or 101146244 | -
MNXR56605_i: pyruvate:ferredoxin 2-oxidoreductase (CoA-acetylating) | H(+) + CO(2) + reduced ferredoxin + acetyl-CoA(4-) ⇌ CoA + oxidized ferredoxin + pyruvate | intracellular | 1.2.7.-, 1.2.7.1 | PDHA2 or DLD or PDHB or DLAT or PDHX | -
MNXR4414_i: ATP:pyruvate,water phosphotransferase | H2O + pyruvate + ATP ⇌ 2 H(+) + AMP + phosphoenolpyruvate + phosphate | intracellular | 2.7.9.2 | PKLR or PKM | -